Pyruvate metabolism in Bacillus eiseniae FJAT 2352
Subsystem of EMBL GEMs Bacillus eiseniae FJAT 2352, a genome-scale metabolic model of Bacillus eiseniae FJAT 2352. It holds 11 reactions and 17 genes.
The model file names no subsystems; reactions are grouped by the subsystem or pathway that their identifiers have in BiGG, VMH, KEGG or MetaCyc, so a group may be only a fragment of its pathway.

reaction | equation | compartment | EC | gene rule | PMID
Acetate kinase | Acetate + ATP <=> Acetyl phosphate + ADP | cytosol | 2.7.2.15 | WP_066191300.1 | -
Phosphotransacetylase | Acetyl-CoA + Phosphate <=> Acetyl phosphate + CoA | cytosol | 2.3.1.8 | WP_066189055.1 | -
Acetyl-CoA synthetase | Acetate + ATP + CoA => Acetyl-CoA + AMP + Diphosphate | cytosol | 6.2.1.1 | WP_066191204.1 or WP_066199473.1 or WP_083957313.1 or (WP_066191275.1 and WP_066195662.1) | -
Acetaldehyde dehydrogenase (acetylating) | Acetaldehyde + CoA + NAD+ <=> Acetyl-CoA + H+ + NADH | cytosol | 1.2.1.10 | WP_066193430.1 | -
Succinyl-CoA:acetate CoA transferase | Acetate + Succinyl-CoA <=> Acetyl-CoA + Succinate | cytosol | 2.8.3.18 | WP_066195038.1 | -
D-Lactaldehyde NAD+ oxidoreductase (glutathione-formylating) | Reduced glutathione + D-Lactaldehyde + NAD+ <=> H+ + (R)-S-Lactoylglutathione + NADH | cytosol | - | - | -
D-lactate dehydrogenase | D-Lactate + NAD+ <=> H+ + NADH + Pyruvate | cytosol | 1.1.1.28 | WP_066190871.1 | -
Pyruvate decarboxylase | H+ + Pyruvate => Acetaldehyde + CO2 | cytosol | 4.1.1.1 | WP_066190264.1 | -
Alcohol dehydrogenase  reverse rxn  acetaldehyde   ethanol | Acetaldehyde + H+ + NADH => Ethanol + NAD+ | cytosol | 1.1.1.71 | WP_066190215.1 or WP_066193392.1 | -
Alcohol dehydrogenase (ethanol) | Ethanol + NAD+ <=> Acetaldehyde + H+ + NADH | cytosol | 1.1.1.71 | WP_066190215.1 or WP_066191995.1 or WP_066193392.1 or WP_066194844.1 or WP_066199947.1 | -
Oxaloacetate decarboxylase | H+ + Oxaloacetate => CO2 + Pyruvate | cytosol | 4.1.1.3 | WP_066190300.1 | -

Genes: WP_066193430.1, WP_066191300.1, WP_066191204.1, WP_066199473.1, WP_083957313.1, WP_066191275.1, WP_066195662.1, WP_066190215.1, WP_066193392.1, WP_066191995.1, WP_066194844.1, WP_066199947.1, WP_066190871.1, WP_066190300.1, WP_066189055.1, WP_066190264.1, WP_066195038.1